MapMan bin: RNA biosynthesis > RNA polymerase II-dependent transcription > RNA polymerase-II phosphorylation/dephosphorylation > CTDK-I protein kinase complex > T-class cyclin regulatory component
Species: Lupinus albus
Database: MapMan bin assignment (PLAZA 5.0)
Identifier: 15.3.2.1.2
Parent bin: RNA biosynthesis > RNA polymerase II-dependent transcription > RNA polymerase-II phosphorylation/dephosphorylation > CTDK-I protein kinase complex

Genes assigned to this bin (4):
- Lalb_Chr03g0031731
- Lalb_Chr09g0328901
- Lalb_Chr18g0057791
- Lalb_Chr20g0108631
